Pathway: Teichoic acid biosynthesis - Psychrobacillus psychrodurans
KEGG pathway ppsn00552
Organism: Psychrobacillus psychrodurans (Prokaryotes > Bacteria > Bacilli > Psychrobacillus)
Genes are placed on KEGG's reference pathway by orthology. The organism may not use every step.
Class: Metabolism > Glycan biosynthesis and metabolism

Reactions
di-trans,poly-cis-Undecaprenyl diphosphate => di-trans,poly-cis-Undecaprenyl phosphate. di-trans,poly-cis-Undecaprenyl diphosphate + H2O <=> di-trans,poly-cis-Undecaprenyl phosphate + Orthophosphate (R05627, EC 3.6.1.27). Catalysed by undecaprenyl-diphosphatase: ACQCPR_01325, ACQCPR_04375.
UDP-N-acetyl-D-glucosamine + di-trans,poly-cis-Undecaprenyl phosphate => N-Acetyl-alpha-D-glucosaminyl-diphospho-ditrans,octacis-undecaprenol. UDP-N-acetyl-D-glucosamine + di-trans,poly-cis-Undecaprenyl phosphate <=> N-Acetyl-alpha-D-glucosaminyl-diphospho-ditrans,octacis-undecaprenol + UMP (R12859, EC 2.7.8.33). Catalysed by UDP-GlcNAc:undecaprenyl-phosphate/decaprenyl-phosphate GlcNAc-1-phosphate transferase: ACQCPR_04610.
UDP-N-acetyl-alpha-D-glucosamine => UDP-2-acetamido-4-dehydro-2,6-dideoxyglucose. UDP-N-acetyl-alpha-D-glucosamine <=> UDP-2-acetamido-4-dehydro-2,6-dideoxyglucose + H2O (R10266, EC 4.2.1.135). Catalysed by UDP-N-acetylglucosamine 4,6-dehydratase: ACQCPR_03850.
Phosphatidylglycerol + Glc2-DAG => GroP-Glc2DAG. Phosphatidylglycerol + Glc2-DAG <=> 1,2-Diacyl-sn-glycerol + GroP-Glc2DAG (R12900, EC 2.7.8.20). Catalysed by lipoteichoic acid synthase: ACQCPR_07000, ACQCPR_10990.
Phosphatidylglycerol + GroP-Glc2DAG => Polyglycerolphosphate lipoteichoic acid. n Phosphatidylglycerol + GroP-Glc2DAG <=> n 1,2-Diacyl-sn-glycerol + Polyglycerolphosphate lipoteichoic acid (R12901). Catalysed by lipoteichoic acid synthase: ACQCPR_07000, ACQCPR_10990.
Phosphatidylglycerol + GroP-Gal-Glc-DAG => Polyglycerolphosphate lipoteichoic acid. n Phosphatidylglycerol + GroP-Gal-Glc-DAG <=> n 1,2-Diacyl-sn-glycerol + Polyglycerolphosphate lipoteichoic acid (R12813). Catalysed by lipoteichoic acid synthase: ACQCPR_07000, ACQCPR_10990.

Other genes on the map
ACQCPR_04470: LCP family protein [K01005; EC 2.7.8.-]
ACQCPR_04580: LCP family protein [K01005; EC 2.7.8.-]
ACQCPR_04680: LCP family protein [K01005; EC 2.7.8.-]
ACQCPR_08800: LCP family protein [K01005; EC 2.7.8.-]
